Organism: Glycomyces paridis. Proteins placed by automatic annotation (unreviewed entries).

Member: glutamate--cysteine ligase (EC 6.3.2.2). Genes: egtA (E9998_18145, A0A4S8PBF6)
  L-cysteine + L-glutamate + ATP = gamma-L-glutamyl-L-cysteine + ADP + phosphate + H(+) [RHEA:13285]

Pathway: ergothioneine biosynthesis (amino-acid biosynthesis) in Glycomyces paridis.
